Citric Acid Cycle in Traorella massiliensis Marseille P3110
Subsystem of EMBL GEMs Traorella massiliensis Marseille P3110, a genome-scale metabolic model of Traorella massiliensis Marseille P3110. It holds 6 reactions and 5 genes.
The model file names no subsystems; reactions are grouped by the subsystem or pathway that their identifiers have in BiGG, VMH, KEGG or MetaCyc, so a group may be only a fragment of its pathway.

reaction | equation | compartment | EC | gene rule | PMID
Citrate synthase | Acetyl-CoA + H2O + Oxaloacetate -> Citrate + CoA + H+ | cytosol | 2.3.3.3 | WP_071441854.1 | -
Aconitase | Citrate <-> Isocitrate | cytosol | 4.2.1.3 | WP_071441579.1 | -
Aconitase (half-reaction B, Isocitrate hydro-lyase) | Cis-Aconitate + H2O <-> Isocitrate | cytosol | 4.2.1.3 | WP_071441579.1 | -
Aconitase (half-reaction A, Citrate hydro-lyase) | Citrate <-> Cis-Aconitate + H2O | cytosol | 4.2.1.3 | WP_071441579.1 | -
Fumarase | Fumarate + H2O <-> L-Malate | cytosol | 4.2.1.2 | WP_071442086.1 and WP_071442087.1 | -
Succinate dehydrogenase | FADH2 + Fumarate -> FAD + Succinate | cytosol | 1.3.5.1 | WP_071442003.1 | -